Organism: Actinopolyspora mzabensis. Proteins placed by automatic annotation (unreviewed entries).

Sub-pathway: L-alanine and anthranilate from L-kynurenine
Step 1 of 1: kynureninase (EC 3.7.1.3). Genes: kynU (SAMN04487820_103295, A0A1G8Y7K3)
  L-kynurenine + H2O = anthranilate + L-alanine + H(+) [RHEA:16813]
  3-hydroxy-L-kynurenine + H2O = 3-hydroxyanthranilate + L-alanine + H(+) [RHEA:25143]

Pathway: L-kynurenine degradation (amino-acid degradation) in Actinopolyspora mzabensis.
